Thiamine diphosphate biosynthesis in [Bacillus] enclensis

Class: Cofactor biosynthesis. Proteins placed by automatic annotation (unreviewed entries).

Sub-pathway: 4-methyl-5-(2-phosphoethyl)-thiazole from 5-(2-hydroxyethyl)-4-methylthiazole
Step 1 of 1: hydroxyethylthiazole kinase (EC 2.7.1.50). Genes: thiM (GA0061094_2565, A0A0V8HKE4)
  5-(2-hydroxyethyl)-4-methylthiazole + ATP = 4-methyl-5-(2-phosphooxyethyl)-thiazole + ADP + H(+) [RHEA:24212]

Sub-pathway: thiamine phosphate from 4-amino-2-methyl-5-diphosphomethylpyrimidine and 4-methyl-5-(2-phosphoethyl)-thiazole
Step 1 of 1: thiamine phosphate synthase (EC 2.5.1.3). Genes: thiE (GA0061094_2563, A0A0V8HJZ8)
  2-[(2R,5Z)-2-carboxy-4-methylthiazol-5(2H)-ylidene]ethyl phosphate + 4-amino-2-methyl-5-(diphosphooxymethyl)pyrimidine + 2 H(+) = thiamine phosphate + CO2 + diphosphate [RHEA:47844]
  4-methyl-5-(2-phosphooxyethyl)-thiazole + 4-amino-2-methyl-5-(diphosphooxymethyl)pyrimidine + H(+) = thiamine phosphate + diphosphate [RHEA:22328]
  2-(2-carboxy-4-methylthiazol-5-yl)ethyl phosphate + 4-amino-2-methyl-5-(diphosphooxymethyl)pyrimidine + 2 H(+) = thiamine phosphate + CO2 + diphosphate [RHEA:47848]

Not placed at a step:
Member: glycine oxidase (EC 1.4.3.19). Genes: GA0061094_2522 (A0A0V8HJY7)
  glycine + O2 + H2O = glyoxylate + H2O2 + NH4(+) [RHEA:11532]
Member: tRNA uracil 4-sulfurtransferase (EC 2.8.1.4). Genes: thiI (GA0061094_1477, A0A0V8HNJ9)
  [ThiI sulfur-carrier protein]-S-sulfanyl-L-cysteine + a uridine in tRNA + 2 reduced [2Fe-2S]-[ferredoxin] + ATP + H(+) = [ThiI sulfur-carrier protein]-L-cysteine + a 4-thiouridine in tRNA + 2 oxidized [2Fe-2S]-[ferredoxin] + AMP + diphosphate [RHEA:24176]
  [ThiS sulfur-carrier protein]-C-terminal Gly-Gly-AMP + S-sulfanyl-L-cysteinyl-[cysteine desulfurase] + AH2 = [ThiS sulfur-carrier protein]-C-terminal-Gly-aminoethanethioate + L-cysteinyl-[cysteine desulfurase] + A + AMP + 2 H(+) [RHEA:43340]
Member: thiazole synthase (EC 2.8.1.10). Genes: thiG (GA0061094_2520, A0A0V8HJU1)
  [ThiS sulfur-carrier protein]-C-terminal-Gly-aminoethanethioate + 2-iminoacetate + 1-deoxy-D-xylulose 5-phosphate = [ThiS sulfur-carrier protein]-C-terminal Gly-Gly + 2-[(2R,5Z)-2-carboxy-4-methylthiazol-5(2H)-ylidene]ethyl phosphate + 2 H2O + H(+) [RHEA:26297]
Member: aminopyrimidine aminohydrolase (EC 3.5.99.2). Genes: GA0061094_2527 (A0A0V8HJM8)
  4-amino-5-aminomethyl-2-methylpyrimidine + H2O = 4-amino-5-hydroxymethyl-2-methylpyrimidine + NH4(+) [RHEA:31799]
  thiamine + H2O = 5-(2-hydroxyethyl)-4-methylthiazole + 4-amino-5-hydroxymethyl-2-methylpyrimidine + H(+) [RHEA:17509]
